Organism: Phyllostachys edulis
Source: MapMan bin assignment (PLAZA 5.0)

Genes assigned to this bin (10):
PH02Gene02453, PH02Gene02510, PH02Gene02587, PH02Gene07738, PH02Gene10807, PH02Gene18174, PH02Gene22078, PH02Gene32966, PH02Gene41513, PH02Gene45791

MapMan bin: Vesicle trafficking > ER export trafficking > protein cargo receptor activities > P24 GPI-anchor protein cargo receptor complex > component p24-delta
Identifier: 22.1.2.1.2
Parent bin: Vesicle trafficking > ER export trafficking > protein cargo receptor activities > P24 GPI-anchor protein cargo receptor complex
